# RNA biosynthesis > RNA polymerase III-dependent transcription > TFIIIe transcription factor complex

Organism: Actinidia chinensis
Source: MapMan bin assignment (PLAZA 5.0)

RNA biosynthesis > RNA polymerase III-dependent transcription > TFIIIe transcription factor complex > component RPC82 (1):
- Actinidia03123

RNA biosynthesis > RNA polymerase III-dependent transcription > TFIIIe transcription factor complex > component RPC34 (1):
- Actinidia15994

RNA biosynthesis > RNA polymerase III-dependent transcription > TFIIIe transcription factor complex > component RPC31 (1):
- Actinidia05615

Identifier: 15.4.5
Parent bin: RNA biosynthesis > RNA polymerase III-dependent transcription
Child terms with annotated genes: RNA biosynthesis > RNA polymerase III-dependent transcription > TFIIIe transcription factor complex > component RPC82 (1); RNA biosynthesis > RNA polymerase III-dependent transcription > TFIIIe transcription factor complex > component RPC34 (1); RNA biosynthesis > RNA polymerase III-dependent transcription > TFIIIe transcription factor complex > component RPC31 (1)
